Wood Ljungadhl Pathway in Thermodesulfovibrio yellowstonii DSM 11347
Subsystem of EMBL GEMs Thermodesulfovibrio yellowstonii DSM 11347, a genome-scale metabolic model of Thermodesulfovibrio yellowstonii DSM 11347. It holds 4 reactions and 4 genes.
The model file names no subsystems; reactions are grouped by the subsystem or pathway that their identifiers have in BiGG, VMH, KEGG or MetaCyc, so a group may be only a fragment of its pathway.

1. CODH/Acetyl-CoA synthase (Wood-Ljundahl)
   CO2 + Coenzyme A + H+ + Ferredoxin (reduced form 4:2) + Methylcorrinoid iron sulfur protein → Acetyl-CoA + H2O + Ferredoxin (oxidized form 4:2) + Corrinoid Iron sulfur protein  (cytosol)

2. Methyltetrahydrofolate:corrinoid/iron-sulfur protein methyltransferase (MeTr)
   5-Methyltetrahydrofolate + Corrinoid Iron sulfur protein ⇌ 5,6,7,8-Tetrahydrofolate + Methylcorrinoid iron sulfur protein  (cytosol)
   Genes: YP_002249270.1

3. 5,10-methylenetetrahydrofolate reductase (Ferredoxin) Electron bifurcating
   H+ + 5,10-Methylenetetrahydrofolate + 2 Nicotinamide adenine dinucleotide - reduced + Ferredoxin (oxidized form 4:2) ⇌ 5-Methyltetrahydrofolate + 2 Nicotinamide adenine dinucleotide + Ferredoxin (reduced form 4:2)  (cytosol)
   Genes: YP_002248517.1 and YP_002248518.1

4. Formate Dehydrogenase(Ferredoxin dependent)
   CO2 + H+ + Ferredoxin (reduced form 4:2) → Formate + Ferredoxin (oxidized form 4:2)  (cytosol)
   Genes: YP_002248981.1